A KEGG organism pathway
Organism: Podospora pseudopauciseta (Eukaryotes > Fungi > Ascomycetes > Sordariomycetes)
The steps and any description are KEGG's general ones. This genome's genes are matched to them by orthology.
Only part of this genome's gene assignments is listed here.

[Genes]
gsk3 (QC763_210910): glycogen synthase kinase 3 beta [K03083; EC 2.7.11.26]
cdc42 (QC763_709860): cell division control protein 42 [K04393]
TOR1 (QC763_409630): serine/threonine-protein kinase mTOR [K07203; EC 2.7.11.1]

This pathway is Integrin signaling - Podospora pseudopauciseta.
KEGG pathway ppsp04518
